Organism: Gallionella capsiferriformans ES-2. Proteins placed by automatic annotation (unreviewed entries).

Member: enoyl-[acyl-carrier-protein] reductase (NADH) (EC 1.3.1.9). Genes: Galf_1774 (D9SGY8)
  a 2,3-saturated acyl-[ACP] + NAD(+) = a (2E)-enoyl-[ACP] + NADH + H(+) [RHEA:10240]
Member: beta-ketoacyl-[acyl-carrier-protein] synthase III (EC 2.3.1.180). Genes: fabH (Galf_1553, D9SGC4)
  malonyl-[ACP] + acetyl-CoA + H(+) = 3-oxobutanoyl-[ACP] + CO2 + CoA [RHEA:12080]
Member: 3-oxoacyl-[acyl-carrier-protein] reductase (EC 1.1.1.100). Genes: Galf_1551 (D9SGC2)
  a (3R)-hydroxyacyl-[ACP] + NADP(+) = a 3-oxoacyl-[ACP] + NADPH + H(+) [RHEA:17397]
Member: beta-ketoacyl-[acyl-carrier-protein] synthase I (EC 2.3.1.41); beta-ketoacyl-[acyl-carrier-protein] synthase II (EC 2.3.1.179). Genes: Galf_0809 (D9SDT8)
  a fatty acyl-[ACP] + malonyl-[ACP] + H(+) = a 3-oxoacyl-[ACP] + holo-[ACP] + CO2 [RHEA:22836]
  (9Z)-hexadecenoyl-[ACP] + malonyl-[ACP] + H(+) = 3-oxo-(11Z)-octadecenoyl-[ACP] + holo-[ACP] + CO2 [RHEA:55040]
Other members. Genes: acpP (Galf_0808, D9SDT7), Galf_2880 (D9SE50)

Pathway: fatty acid biosynthesis (lipid metabolism) in Gallionella capsiferriformans ES-2.
